2742601.4 (emmamglass/ProbioticsAndWomensHealth): Reactions with no subsystem
Organism: Limosilactobacillus portuensis
101 reactions and 97 genes.
Identifiers like lru:HMPREF0538_21757 are KEGG genes, often of other species, which seem to stand in for this genome's matching genes.

1. tRNA-guanine:queuine tRNA-ribosyltransferase, EC 2.4.2.29
   Base Q + tRNA guanine <=> tRNA queuine + Guanine  (cytosol)
   Genes: lru:HMPREF0538_21757

2. Reduced-Riboflavin:Nad+ Oxidoreductase, EC 1.5.1.30, 1.5.1.41
   Riboflavin + NADH + 2 H+ <=> Reduced riboflavin + NAD  (cytosol)
   Genes: lamy:B1745_06620 or ljo:LJ_0549

3. Fadh2:Nad+ Oxidoreductase, EC 1.5.1.37
   FAD + NADH + H+ <=> FADH2 + NAD  (cytosol)
   Genes: lamy:B1745_06620 or ljo:LJ_0549

4. N-Acetylmuramoyl-Ala amidohydrolase, EC 3.5.1.28
   N-Acetylmuramoyl-Ala + H2O <=> N-Acetyl-D-muramoate + L-Alanine  (cytosol)
   Genes: cdj:BFC22_03470 or ssr:SALIVB_1124 or roc:HF520_02550 or lho:LOOC260_110020 or stn:STND_1949 or cno:NT01CX_2157 or cth:Cthe_0605 or sgo:SGO_2013

5. Protein biosynthesis
   0.5 L-Isoleucine + 0.5 L-Leucine + 0.05 L-Tryptophan + 0.5 L-Alanine + 0.25 L-Arginine + 0.5 L-Asparagine + 0.5 L-Aspartate + 0.05 L-Cysteine + 0.25 L-Glutamine + 0.5 L-Glutamate + 0.5 Glycine + 0.05 L-Histidine + 0.5 L-Lysine + 0.25 L-Methionine + 0.5 L-Phenylalanine + 0.25 L-Proline + 0.5 L-Serine + 0.5 L-Threonine + 0.25 L-Tyrosine + 0.5 L-Valine + H2O + 20 ATP => Protein biosynthesis + 20 ADP + 20 Phosphate  (cytosol)

6. Biomass Reaction
   0.4 Protein biosynthesis + 0.15 RNA transcription + 0.05 DNA replication + 0.05 Lipid + 0.2 Cell Wall polymer + 0.2 Cofactor Pool + 20 H2O + 20 ATP => Biomass + 20 ADP + 20 Phosphate  (cytosol)

7. ATP:adenylylsulfate 3'-phosphotransferase, EC 2.7.1.25
   Adenylylselenate + ATP <=> 3'-Phosphoadenylylselenate + ADP + H+  (cytosol)
   Genes: aol:S58_11700 or hhl:Halha_2370 or bcee:V568_102001 or rpa:RPA0753 or fer:FNB15_04195 or rpc:RPC_4017 or dvn:HQ394_03370

8. CTP:tRNA cytidylyltransferase, EC 2.7.7.72
   CTP + tRNA with a 3' cytidine <=> tRNA with a 3' CC + PPi + H+  (cytosol)
   Genes: lru:HMPREF0538_22024 or tye:THEYE_A1552

9. ATP:tRNA adenylyltransferase, EC 2.7.7.72
   tRNA with a 3' CC + ATP <=> tRNA with a 3' CCA end + PPi + H+  (cytosol)
   Genes: lru:HMPREF0538_22024 or tye:THEYE_A1552

10. [enzyme]-S-sulfanylcysteine:tRNA-uridine sulfurtransferase(ATP-hydrolysing), EC 2.8.1.4
   tRNA uridine + C15812 + ATP <=> tRNA containing s2U + C15811 + PPi + AMP  (cytosol)
   Genes: lru:HMPREF0538_21848

11. 2-dehydro-L-idonate:NADP+ 5-oxidoreductase, EC 1.1.1.274
   2-Dehydro-D-galactonate + NADP <=> 2,5-diketo-D-gluconate + NADPH + H+  (cytosol)
   Genes: scz:ABE83_04520 or sro:Sros_7952 or wko:WKK_03690 or aab:A4R43_38380 or svl:Strvi_6015 or halr:EFA46_003105 or lps:LPST_C2373 or lru:HMPREF0538_21109 or lrt:LRI_0118

12. glutathione-disulfide reductase, EC 1.8.1.7
   NADH + H+ + Oxidized glutathione <=> NAD + 2 GSH  (cytosol)
   Genes: llm:llmg_2331 or lrr:N134_07815

13. Glycodeoxycholate amidohydrolase, EC 3.5.1.24
   Glycodeoxycholate + H2O <=> Deoxycholate + Glycine  (cytosol)
   Genes: cbf:CLI_2250 or lsj:LSJ_0788 or btp:D805_0402 or cbb:CLD_2374

14. Taurodeoxycholate amidohydrolase, EC 3.5.1.24
   Taurodeoxycholate + H2O <=> Taurine + Deoxycholate  (cytosol)
   Genes: cbf:CLI_2250 or lsj:LSJ_0788 or btp:D805_0402 or cbb:CLD_2374

15. Pled, EC 2.7.7.65
   2 GTP <=> cdiGMP + 2 PPi + 2 H+  (cytosol)
   Genes: mxa:MXAN_5053 or dak:DaAHT2_1538 or gee:GM3708_805 or msj:MSSAC_2753 or psm:PSM_A2681 or kst:KSMBR1_1896

16. UDP-glucose:ditrans,octacis-undecaprenyl-phosphate glucose phosphotransferase, EC 2.7.8.31
   (2Z,6Z,10Z,14Z,18Z,22Z,26Z,30Z,34E,38E)-3,7,11,15,19,23,27,31,35,39,43-undecamethyltetratetraconta-2,6,10,14,18,22,26,30,34,38,42-undecaen-1-yl phosphate + UDP-glucose <=> alpha-D-Glucopyranosyl-diphospho-ditrans,octacis-undecaprenol + UMP  (cytosol)
   Genes: bic:LMTR13_09660

17. NADH:(quinone-acceptor) oxidoreductase, EC 1.6.5.2
   Vitamin K + NADH + H+ <=> Reduced Vitamin K + NAD  (cytosol)
   Genes: hpit:NCTC13334_00624 or lac:LBA1001 or lrr:N134_00945 or pek:FFJ24_024330 or lft:FG051_05930 or paih:ASL14_12330 or lgl:AO203_08005

18. O3-Acetyl-L-serine acetate-lyase (adding hydrogen sulfide), EC 2.5.1.47, 2.5.1.49
   H2S2O3 + O-Acetyl-L-serine + trdrd <=> Sulfite + Acetate + H+ + L-Cysteine + trdox  (cytosol)
   Genes: pfla:Pflav_073950 or lpg:BB562_05050

19. Hydrogen Sulfide Nadp Oxidoreductase
   3 H2O + NADP + H2S <=> NADPH + 5 H+ + Sulfite  (cytosol)
   Genes: cug:C1N91_13290 or rpc:RPC_0660

20. Amp,Sulfite:Thioredoxin-Disulfide Oxidoreductase(Adenosine-5'-Phosphosulfate-Forming), EC 1.8.4.10
   APS + trdrd <=> AMP + H+ + Sulfite + trdox  (cytosol)

21. O-Succinylhomoserine (Thiol)-Lyase, EC 2.5.1.48
   L-Cysteine + O-Succinyl-L-homoserine => Cystathionine + Succinate + H+  (cytosol)
   Genes: lor:AYI71_14770

22. protoporphyrinogen oxidase (anaerobic), EC 1.3.3.4
   ProtoporphyrinogenIX + 3 Fumarate <=> 3 Succinate + Protoporphyrin  (cytosol)

23. protoporphyrinogen oxidase anaerobic
   ProtoporphyrinogenIX <=> 6 H+ + Protoporphyrin  (cytosol)

24. Protoporphyrinogen oxidase, EC 1.3.3.4
   3 O2 + 6 H+ + ProtoporphyrinogenIX <=> 6 H2O + Protoporphyrin  (cytosol)

25. Monocarboxylic acid amide amidohydrolase, EC 3.5.1.4
   Monocarboxylic acid amide + H2O <=> Carboxylic acid + NH3  (cytosol)
   Genes: lagg:B0E33_10030 or vei:Veis_0353 or lmu:LBLM1_05515

26. Atp:L-Selenomethione S-Adenosyltransferase, EC 2.5.1.6
   H2O + ATP + Selenomethionine <=> Se-Adenosylselenomethionine + Phosphate + PPi + H+  (cytosol)
   Genes: lre:Lreu_1296

27. Glucose 6-Phosphate Dehydrogenase (G6P-A), EC 1.1.1.49
   NADP + 6-O-phosphonato-alpha-D-glucopyranose <=> NADPH + H+ + 6-phospho-D-glucono-1-5-lactone  (cytosol)
   Genes: lrt:LRI_0284

28. precorrin-6Y C5,15-methyltransferase (decarboxylating), EC 2.1.1.132
   Cobalt-precorrin 6B + 2 S-Adenosyl-L-methionine <=> Cobalt-precorrin 8 + CO2 + 2 S-Adenosyl-homocysteine + H+  (cytosol)
   Genes: mja:MJ_0391 or lcy:LC20004_04140 or clj:CLJU_c31900

29. 3'(2'),5'-BISPHOSPHATE-NUCLEOTIDASE-RXN, EC 3.1.3.7
   Adenosine 3-5-bisphosphate + H2O => Phosphate + AMP  (cytosol)
   Genes: cspu:CGC55_00370 or kst:KSMBR1_2007 or aue:C5O00_00730 or dal:Dalk_2742 or lrt:LRI_1385

30. Dihydrolipoamide Dehydrogenase, EC 1.8.1.4
   Dihydrolipoamide + NAD <=> NADH + H+ + Lipoamide  (cytosol)
   Genes: lre:Lreu_0634

31. PYRUVATEDECARB-RXN, EC 1.2.4.1
   Lipoamide + Pyruvate + H+ => S-Acetyldihydrolipoamide + CO2  (cytosol)
   Genes: lre:Lreu_0631 or lrr:N134_03475

32. 3-Methyl-2-Oxobutanoate:Lipoamide Oxidoreductase(Decarboxylating And Acceptor-2-Methylpropanoylating), EC 1.2.4.4
   H+ + 3-Methyl-2-oxobutanoate + Lipoamide => S-(2-Methylpropionyl)-dihydrolipoamide + CO2  (cytosol)
   Genes: ara:Arad_3395

33. 2-oxoisovalerate dehydrogenase, putative / 3-methyl-2-oxobutanoate dehydrogenase, putative / branched-chain alpha-keto acid dehydrogenase E1 alpha subunit, putative, EC 1.2.4.4
   2-Oxo-3-methylvalerate + H+ + Lipoamide <=> S-(2-Methylbutanoyl)-dihydrolipoamide + CO2  (cytosol)
   Genes: ara:Arad_3395

34. Acylphosphatase, EC 3.6.1.7
   H2O + 1,3-Bisphospho-D-glycerate => Phosphate + H+ + 3-Phosphoglycerate  (cytosol)
   Genes: lsj:LSJ_0571c

35. ATP:N-acetyl-D-glucosamine 1-phosphotransferase, EC 2.7.1.162
   ATP + N-Acetyl-beta-D-glucosamine <=> 2-acetamido-2-deoxy-1-O-phosphonato-alpha-D-glucopyranose + ADP + H+  (cytosol)
   Genes: labp:FJ695_01545 or mro:MROS_1678

36. GDP-mannose:D-Glc-beta-(1->4)-Glc-alpha-1-diphospho-ditrans,octacis-undecaprenol 3-alpha-mannosyltransferase, EC 2.4.1.252
   D-Glc-beta-(1->4)-Glc-alpha-1-diphospho-ditrans,octacis-undecaprenol + GDP-mannose <=> D-Man-alpha-(1->3)-D-Glc-beta-(1->4)-D-Glc-alpha-1-diphospho-ditrans,octacis-undecaprenol + GDP  (cytosol)
   Genes: prd:F7984_04750

37. rxn03282, EC 1.1.1.1
   5beta-Cholestane-3alpha,7alpha,26-triol + NAD <=> 3alpha,7alpha-Dihydroxy-5beta-cholestan-26-al + NADH + H+  (cytosol)
   Genes: lre:Lreu_1589 or reh:H16_B1699

38. Udp-Glucose:1,2-Diacyl-3-O-(Alpha-D-Glucopyranosyl)-Sn-Glycerol (1->2) Glucosyltransferase, EC 2.4.1.208
   1,2-Diacyl-3-O-(alpha-D-glucopyranosyl)-sn-glycerol + UDP-glucose <=> Glcalpha1->2Glcalpha1->3acyl2Gro + UDP  (cytosol)
   Genes: fma:FMG_0874

39. Melibiose Galactohydrolase (Glc-A)
   H2O + Melibiose <=> Galactose + ALPHA-D-GLUCOSE  (cytosol)
   Genes: lor:AYI71_00880

40. B-Galactosidase, EC 3.2.1.108, 3.2.1.23
   Galactose + D-Glucose => LACT + H2O  (cytosol)
   Genes: lrt:LRI_1651 or lru:HMPREF0538_21494 or tsc:TSC_c19250 or lrs:PX52LOC_03356

41. dTDPglucose 4-epimerase, EC 5.1.3.2
   dTDPglucose <=> dTDP-galactose  (cytosol)
   Genes: lru:HMPREF0538_21547

42. R05617_c
   14 Farnesylfarnesylgeraniol + 37 1-4-Dihydroxy-2-naphthoate <=> 47 2dmmq7 + 27 CO2 + 14 PPi + 135 H+  (cytosol)
   Genes: lrr:N134_06025

43. 1.3.1.10-RXN, EC 1.3.1.104, 1.3.1.39
   Acyl-[acyl-carrier protein] + NADP <=> trans-2,3-Dehydroacyl-[acyl-carrier protein] + NADPH + H+  (cytosol)
   Genes: lrt:LRI_0988

44. Fructokinase, EC 2.7.1.1, 2.7.1.4
   ATP + D-Fructose <=> ADP + H+ + D-fructose-6-phosphate  (cytosol)
   Genes: lfr:LC40_1068 or lfe:LAF_1685

45. 4-Carboxy-4-hydroxy-2-oxoadipate hydro-lyase, EC 4.2.1.80
   4-Carboxy-4-hydroxy-2-oxoadipate <=> 4-Carboxy-2-oxo-3-hexenedioate + H2O  (cytosol)
   Genes: lmu:LBLM1_10140

46. Cyanoglycoside glucohydrolase, EC 3.2.1.21
   Cyanoglycoside + H2O <=> Cyanohydrin + D-Glucose  (cytosol)
   Genes: noa:BKM31_32915

47. Os03g0599800 protein, EC 5.4.99.30
   UDP-L-arabinofuranose <=> UDP-L-arabinose  (cytosol)
   Genes: lru:HMPREF0538_20380

48. E 4 Hydroxy 3 Methylbut 2 En 1 Yl Diphosphate Oxidized Ferredoxin Oxidoreductase Hydrating
   10 H+ + 5 2-C-methyl-D-erythritol2-4-cyclodiphosphate + 2 Reducedferredoxin <=> 5 H2O + 5 1-Hydroxy-2-methyl-2-butenyl 4-diphosphate + 2 Oxidizedferredoxin  (cytosol)

49. L Glutamate Ferredoxin Oxidoreductase Transaminating
   10 2-Oxoglutarate + 10 L-Glutamine + 20 H+ + 7 Reducedferredoxin <=> 20 L-Glutamate + 7 Oxidizedferredoxin  (cytosol)

50. UDP-N-acetylmuramoyl-L-alanyl-gamma-D-glutamyl-L-lysyl-D-alanyl-D-alanine carboxypeptidase
   H2O + UDPMurAc(oyl-L-Ala-D-gamma-Glu-L-Lys-D-Ala-D-Ala) <=> UDP-N-acetylmuramoyl-L-alanyl-D-glutamyl-L-lysyl-D-alanine + D-Alanine  (cytosol)

51. Udp-N-Acetylmuramoyl-L-Alanyl-Gamma-D-Glutamyl-L-Lysyl-D-Alanyl-D-Alanine Carboxypeptidase, EC 3.4.17.8
   H2O + UDP-N-acetylmuramoyl-L-alanyl-D-glutamyl-L-lysyl-D-alanyl-D-alanine <=> UDP-N-acetylmuramoyl-L-alanyl-D-glutamyl-L-lysyl-D-alanine + D-Alanine  (cytosol)

52. 4-Aminobenzoate Hydroxylase, EC 1.14.13.27
   ABEE + NADH-P-OR-NOP + O2 + 2 H+ <=> p-Aminophenol + NAD(P)+ + H2O + CO2  (cytosol)

53. Nitric Oxide,Nad(P)H:Oxygen Oxidoreductase, EC 1.14.12.17
   2 NO + 2 O2 + NADH-P-OR-NOP <=> H+ + 2 Nitrate + NAD(P)+  (cytosol)

54. myristoyl-UDP-glucosyltransferase (monoglucosyl)
   1,2-Diacyl-sn-glycerol ditetradecanoyl + UDP-glucose <=> UDP + Monoglucosyl-1,2 dimyristoylglycerol  (cytosol)

55. myristoyl-UDP-glucosyltransferase (diglucosyl)
   Monoglucosyl-1,2 dimyristoylglycerol + UDP-glucose <=> Diglucosyl-1,2 dimyristoylglycerol + UDP  (cytosol)

56. Lipid composition
   0.005 Phosphatidylglycerophosphate ditetradecanoyl + 0.005 Phosphatidylglycerophosphate dihexadecanoyl + 0.005 Phosphatidylglycerol dioctadecanoyl + 0.005 Diglucosyl-1,2 dipalmitoylglycerol + 0.005 Diglucosyl-1,2 dimyristoylglycerol + 0.005 Monoglucosyl-1,2 dipalmitoylglycerol + 0.005 Monoglucosyl-1,2 dimyristoylglycerol => Lipid  (cytosol)

57. diacylglycerol kinase (n-C16:0), EC 2.7.1.107
   1,2-Diacyl-sn-glycerol dihexadecanoyl + ATP <=> 1,2-dihexadecanoyl-sn-glycerol 3-phosphate + ADP  (cytosol)

58. Phospholipase A2 (phosphatidate, n-C16:0) (periplasm), EC 3.1.1.4
   H2O + 1,2-dihexadecanoyl-sn-glycerol 3-phosphate <=> 1-hexadecanoyl-sn-glycerol 3-phosphate + H+ + Palmitate  (cytosol)

59. Lysophospholipase L1 (2-acylglycerophosphotidate, n-C16:0) (periplasm), EC 3.1.1.5
   H2O + 1-hexadecanoyl-sn-glycerol 3-phosphate <=> 2 H+ + Glycerol-3-phosphate + Palmitate  (cytosol)

60. Lysophospholipase L1 (2-acylglycerophosphotidate, n-C18:0) (periplasm), EC 3.1.1.5
   1-octadecanoyl-sn-glycerol 3-phosphate + H2O <=> ocdca + H+ + Glycerol-3-phosphate  (cytosol)

61. glycerol-3-phosphate acyltransferase (C14:0), EC 2.3.1.15
   Glycerol-3-phosphate + Myristoyl-ACP <=> ACP + 1-tetradecanoyl-sn-glycerol 3-phosphate  (cytosol)

62. 1-tetradecanoyl-sn-glycerol 3-phosphate O-acyltransferase (n-C14:0), EC 2.3.1.51
   1-tetradecanoyl-sn-glycerol 3-phosphate + H+ + Myristoyl-ACP <=> 1,2-ditetradecanoyl-sn-glycerol 3-phosphate + ACP  (cytosol)

63. CDP-Diacylglycerol pyrophostatase (n-C14:0), EC 3.6.1.26
   CDP-1,2-ditetradecanoylglycerol + H2O <=> CMP + H+ + 1,2-ditetradecanoyl-sn-glycerol 3-phosphate  (cytosol)

64. diacylglycerol kinase (n-C14:0), EC 2.7.1.107
   ATP + 1,2-Diacyl-sn-glycerol ditetradecanoyl <=> ADP + 1,2-ditetradecanoyl-sn-glycerol 3-phosphate  (cytosol)

65. Phosphatidylglycerol synthase (n-C14:0), EC 2.7.8.5
   CDP-1,2-ditetradecanoylglycerol + Glycerol-3-phosphate <=> CMP + Phosphatidylglycerophosphate ditetradecanoyl  (cytosol)

66. Phosphatidylglycerol synthase (n-C16:0), EC 2.7.8.5
   CDP-1,2-dihexadecanoylglycerol + Glycerol-3-phosphate <=> CMP + Phosphatidylglycerophosphate dihexadecanoyl  (cytosol)

67. Phospholipase A2 (phosphatidate, n-C18:0) (periplasm), EC 3.1.1.4
   1,2-dioctadecanoyl-sn-glycerol 3-phosphate + H2O <=> 2 H+ + ocdca + 1-octadecanoyl-sn-glycerol 3-phosphate  (cytosol)

68. CDP-Diacylglycerol pyrophostatase (n-C16:0), EC 3.6.1.26
   CDP-1,2-dihexadecanoylglycerol + H2O <=> CMP + H+ + 1,2-dihexadecanoyl-sn-glycerol 3-phosphate  (cytosol)

69. 5',5'''-P-1,P-4-tetraphosphate phosphorylase
   ADP + GTP + H+ <=> H2O + Phosphate + AppppA  (cytosol)

70. DNA replication
   dATP + 0.5 dCTP + TTP + 0.5 dGTP + 4 ATP + H2O => DNA replication + 4 ADP + 4 Phosphate + PPi  (cytosol)

71. RNA transcription
   0.5 CTP + 0.5 UTP + 2 ATP + 0.5 GTP + H2O => RNA transcription + 2 ADP + 2 Phosphate + PPi  (cytosol)

72. Sodium Pump, EC 3.6.3.9, 7.2.2.l
   2 K+ [extracellular] + 3 Na+ [extracellular] + H2O [extracellular] + ATP [cytosol] <=> 2 K+ [cytosol] + 3 Na+ [cytosol] + ADP [cytosol] + Phosphate [cytosol] + H+ [cytosol]

73. Peptidoglycan synthesis
   Undecaprenyl-diphospho-N-acetylmuramoyl-(N-acetylglucosamine)-L-alanyl-gamma-D-glutamyl-L-lysyl-D-alanyl-D-alanine + Undecaprenyl-diphospho-N-acetylmuramoyl--N-acetylglucosamine-L-ala-D-glu-meso-2-6-diaminopimeloyl-D-ala-D-ala + 4 ATP + H2O => generic peptidoglycan (mass) + Bactoprenyl diphosphate + 0.5 D-Alanine + 4 ADP + 4 Phosphate  (cytosol)

74. Gram positive cell wall biosynthesis
   0.05 Teichoic acid + 1.5 generic peptidoglycan (mass) => Cell Wall polymer  (cytosol)

75. Teichoic acid biosynthesis
   CDPglycerol + N-Acetyl-beta-D-mannosaminyl-1,4-N-acetyl-D- glucosaminyldiphosphoundecaprenol => Teichoic acid + CMP  (cytosol)

76. (S)-2-Aceto-2-hydroxybutanoate pyruvate-lyase (carboxylating), EC 2.2.1.6
   2-Oxobutyrate + 2-Hydroxyethyl-ThPP <=> 2-Aceto-2-hydroxybutanoate + TPP  (cytosol)

77. Lumped Isoleucine Synthesis, EC 1.1.1.86, 4.2.1.9
   2-Aceto-2-hydroxybutanoate + NADPH + H+ <=> H2O + NADP + 3MOP  (cytosol)

78. nitrite oxidase
   O2 + 2 Nitrite => 2 H+ + 2 Nitrate  (cytosol)

79. Benzoate,NADH:oxygen oxidoreductase (1,2-hydroxylating,, EC 1.14.12.10
   Benzoate + NADH + O2 => NAD + CO2 + Catechol  (cytosol)

80. mevalonate kinase (ctp)
   CTP + Mevalonic acid <=> H+ + CDP + 5-phosphomevalonate  (cytosol)

81. palmitoyl-UDP-glucosyltransferase (monoglucosyl)
   UDP-glucose + 1,2-Diacyl-sn-glycerol dihexadecanoyl <=> UDP + Monoglucosyl-1,2 dipalmitoylglycerol  (cytosol)

82. palmitoyl-UDP-glucosyltransferase (diglucosyl)
   Monoglucosyl-1,2 dipalmitoylglycerol + UDP-glucose <=> Diglucosyl-1,2 dipalmitoylglycerol + UDP  (cytosol)

83. Deoxycytidine kinase, EC 2.7.1.74
   ATP + Deoxycytidine => H+ + dCMP + dGDP  (cytosol)

84. acetyl-CoA:phosphinothricin N-acetyltransferase, EC 2.3.1.183
   L-2-Amino-4-(hydroxymethylphosphinyl)butanoate + Acetyl-CoA <=> N-Acetylphinothricin + CoA + H+  (cytosol)
   Genes: mmw:Mmwyl1_0488 or svc:STVA_27230

85. Acetyl-Coa Carboxylase (Biotin-Dependent), EC 6.4.1.2
   Carboxybiotin-carboxyl-carrier protein + Acetyl-CoA <=> Malonyl-CoA + Holo-[carboxylase]  (cytosol)
   Genes: lmu:LBLM1_09360 or lor:AYI71_07645

86. b-ketoacyl synthetase (n-C18:1)
   15 NADPH + Acetyl-CoA + 22 H+ + 8 Malonyl-CoA <=> octadecenoate + 7 H2O + 15 NADP + 9 CoA + 8 CO2  (cytosol)

87. fatty-acid--CoA ligase (octadecenoate)
   ATP + CoA + octadecenoate <=> PPi + AMP + Octadecenoyl-CoA  (cytosol)

88. Fatty acid oxidation (double bond on even num. carbon), peroxisomal
   Octadecenoyl-CoA + 8 H2O + 8 NAD + NADPH + 8 O2 + 8 CoA <=> 8 NADH + NADP + 9 Acetyl-CoA + 8 H2O2 + 8 H+  (cytosol)

89. Fatty acid oxidation (octadecanoate)
   8 NADH + PPi + AMP + 9 Acetyl-CoA + 9 H+ + 8 FADH2 => 8 H2O + ATP + 8 NAD + 9 CoA + 8 FAD + ocdca  (cytosol)

90. Fatty acid oxidation (Dodecanoate, Lauric Acid, C12:0)
   5 NADH + PPi + AMP + 6 Acetyl-CoA + 6 H+ + 5 FADH2 => 5 H2O + ATP + 5 NAD + 6 CoA + 5 FAD + ddca  (cytosol)

91. Fatty acid oxidation (n-C16:0)
   7 NADH + PPi + AMP + 8 Acetyl-CoA + 8 H+ + 7 FADH2 => 7 H2O + ATP + 7 NAD + 8 CoA + 7 FAD + Palmitate  (cytosol)

92. Cofactor Pool
   0.005 Ca2+ + 0.005 BIOT + 0.005 PAN + 0.005 Pyridoxol + 0.005 Folate + 0.005 Nicotinamide + 0.005 ABEE + 0.005 Riboflavin + 0.005 Thiamin + 0.005 Co2+ + 0.005 Mn2+ + 0.005 Mg + 0.005 Na+ + 0.005 Fe2+ + 0.005 K+ + 0.005 Cl- + 0.005 Acetyl-CoA + 0.0005 CoA + 0.0005 FAD + 0.005 NAD + 0.005 NADH + 0.005 NADP + 0.005 NADPH + 0.005 ATP + 0.005 ADP + 0.5 Phosphate + 0.005 PPi + 0.005 GTP + 0.005 GDP => Cofactor Pool  (cytosol)

93. 1,2-Dihydroxy-1,2-dihydrophenylacetyl-CoA Hydratase/Isomerase/Ketothiolase complex
   1,2-Dihydroxy-1,2-dihydrophenylacetyl-CoA + 2 H2O + CoA <=> Acetyl-CoA + H+ + (3S)-3-Hydroxyadipyl-CoA + H2  (cytosol)

94. Phenylacetyl-CoA oxygenase/reductase
   O2 + Phenylacetyl-CoA + H2 <=> 1,2-Dihydroxy-1,2-dihydrophenylacetyl-CoA  (cytosol)

95. nitrogenase
   32 H2O + 32 ATP + N2 + 8 ferredoxin (reduced) 2[4Fe-4S] <=> 32 ADP + 32 Phosphate + 2 NH3 + 22 H+ + H2 + 8 ferredoxin (oxidized) 2[4Fe-4S]  (cytosol)

96. rxn41598_c, EC 1.18.6.2
   40 H2O + 40 ATP + N2 + 12 Reduced-ferredoxins <=> 40 ADP + 40 Phosphate + 2 NH3 + 26 H+ + 3 H2 + 12 Oxidized-ferredoxins  (cytosol)

97. rxn41785_c, EC 1.17.1.11
   NAD + 2 Formate + 2 Oxidized-ferredoxins <=> NADH + 2 CO2 + H+ + 2 Reduced-ferredoxins  (cytosol)

98. indolepyruvate ferredoxin oxidoreductase (phenylpyvurate)
   2 ferredoxin (oxidized) 2[4Fe-4S] + CoA + Phenylpyruvate <=> 2 ferredoxin (reduced) 2[4Fe-4S] + CO2 + H+ + Phenylacetyl-CoA  (cytosol)

99. biotin carboxylase, EC 6.3.4.14
   ATP + H2CO3 + Holo-[carboxylase] <=> ADP + Phosphate + H+ + Carboxybiotin-carboxyl-carrier protein  (cytosol)
   Genes: lff:LBFF_0337

100. cardiolipin synthase (periplasmic, n-C18:0)
   2 Phosphatidylglycerol dioctadecanoyl <=> cardiolipin tetraoctadecanoyl + Glycerol  (cytosol)

101. cardiolipin hydrolase (periplasm, n-C18:0)
   cardiolipin tetraoctadecanoyl + H2O <=> 1,2-dioctadecanoyl-sn-glycerol 3-phosphate + Phosphatidylglycerol dioctadecanoyl  (cytosol)

Genes: lru:HMPREF0538_21757, lamy:B1745_06620, ljo:LJ_0549, cdj:BFC22_03470, ssr:SALIVB_1124, roc:HF520_02550, lho:LOOC260_110020, stn:STND_1949, cno:NT01CX_2157, cth:Cthe_0605, sgo:SGO_2013, aol:S58_11700, hhl:Halha_2370, bcee:V568_102001, rpa:RPA0753, fer:FNB15_04195, rpc:RPC_4017, dvn:HQ394_03370, lru:HMPREF0538_22024, tye:THEYE_A1552, lru:HMPREF0538_21848, scz:ABE83_04520, sro:Sros_7952, wko:WKK_03690, aab:A4R43_38380, svl:Strvi_6015, halr:EFA46_003105, lps:LPST_C2373, lru:HMPREF0538_21109, lrt:LRI_0118, mmw:Mmwyl1_0488, svc:STVA_27230, llm:llmg_2331, lrr:N134_07815, cbf:CLI_2250, lsj:LSJ_0788, btp:D805_0402, cbb:CLD_2374, mxa:MXAN_5053, dak:DaAHT2_1538, gee:GM3708_805, msj:MSSAC_2753, psm:PSM_A2681, kst:KSMBR1_1896, bic:LMTR13_09660, lrt:LRI_1651, lru:HMPREF0538_21494, tsc:TSC_c19250, lrs:PX52LOC_03356, hpit:NCTC13334_00624, lac:LBA1001, lrr:N134_00945, pek:FFJ24_024330, lft:FG051_05930, paih:ASL14_12330, lgl:AO203_08005, pfla:Pflav_073950, lpg:BB562_05050, lagg:B0E33_10030, vei:Veis_0353, lmu:LBLM1_05515, lre:Lreu_1296, lrt:LRI_0284, lmu:LBLM1_09360, lor:AYI71_07645, mja:MJ_0391, lcy:LC20004_04140, clj:CLJU_c31900, lre:Lreu_0631, lrr:N134_03475, cspu:CGC55_00370, kst:KSMBR1_2007, aue:C5O00_00730, dal:Dalk_2742, lrt:LRI_1385, cug:C1N91_13290, rpc:RPC_0660, lre:Lreu_0634, lsj:LSJ_0571c, labp:FJ695_01545, mro:MROS_1678, prd:F7984_04750, lre:Lreu_1589, reh:H16_B1699, lor:AYI71_14770, fma:FMG_0874, lor:AYI71_00880, lru:HMPREF0538_21547, lrr:N134_06025, lrt:LRI_0988, lff:LBFF_0337, lfr:LC40_1068, lfe:LAF_1685, lmu:LBLM1_10140, noa:BKM31_32915, lru:HMPREF0538_20380, ara:Arad_3395